Organism: Pseudocercospora fuligena. Proteins placed by automatic annotation (unreviewed entries).

Sub-pathway: GMP from XMP (L-Gln route)
Step 1 of 1: GMP synthase (glutamine-hydrolyzing) (EC 6.3.5.2). Genes: HII31_01960 (A0A8H6RRG9)
  XMP + L-glutamine + ATP + H2O = GMP + L-glutamate + AMP + diphosphate + 2 H(+) [RHEA:11680]

Pathway: GMP biosynthesis (purine metabolism) in Pseudocercospora fuligena.
